Organism: Danio rerio

Inferred computationally, by protein orthology, from the curated human pathway; names of forms and residue numbers follow that pathway's proteins.

Steps, following the curated links (steps without a link are placed after those that make their inputs):

Reaction 1: glutamine + H2O => glutamate + NH4+ (GLS)
L-Gln + H2O -> L-Glu + NH4+
Location: mitochondrial matrix
Enzyme or catalyst: GLS dimers, glutaminase activity (EC 3.5.1.2)
Where:
  L-Gln = L-glutamine zwitterion
  L-Glu = L-glutamate(1-)
  GLS dimers = any of GLS dimer, GLS2 dimer
  GLS dimer = complex of 2 glsa
  GLS2 dimer = complex of 2 glsl
PMID: 10620514, 11015561, 3214421
Next: step 5, step 3, step 2
Leads on, in another pathway, to: L-Glutamate loading of synaptic vesicle

Reaction 2: L-glutamate + L-glutamate 5-semialdehyde => 2-oxoglutarate + L-ornithine
L-Glu + L-Glu5S -> 2OG + L-Orn
Location: mitochondrial matrix
Enzyme or catalyst: OAT hexamer, L-ornithine transaminase activity (EC 2.6.1.13)
Where:
  L-Glu5S = L-glutamic 5-semialdehyde zwitterion
  2OG = 2-oxoglutarate(2-)
  L-Orn = L-ornithinium(1+)
  OAT hexamer = complex of 6 PXLP-OAT(26-439)
  PXLP-OAT(26-439): with N6-pyridoxal phosphate-L-lysine at 292
PMID: 1737786
Leads on, in another pathway, to: carbamoyl phosphate + ornithine => citrulline + orthophosphate

Reaction 3: GOT2 transaminates OA and L-Glu
L-Glu + OA -> 2OG + L-Asp
Location: mitochondrial matrix
Enzyme or catalyst: GOT2 dimer, L-aspartate:2-oxoglutarate transaminase activity (EC 2.6.1.1)
Where:
  OA = oxaloacetate(2-)
  L-Asp = L-aspartate(1-)
  GOT2 dimer = complex of 2 got2b {N6-pyridoxal phosphate-L-lysine at 279}
PMID: 4052435, 26902786, 31422819
Follows, from another pathway: SLC25A18,22 import L-Glu, H+; PC carboxylates PYR to OA; MDH2 dimer dehydrogenates MAL; SLC25A12,13 exchange L-Glu and L-Asp
Leads on, in another pathway, to: Exchange of cytosolic 2-oxoadipate for mitochondrial 2-oxoglutarate; SLC25A11 exchanges 2-OG and MAL; SLC25A12,13 exchange L-Glu and L-Asp

Reaction 4: PYCR1 decamer reduces (S)-1-pyrroline-5-carboxylate to L-Pro
1PYR-5COOH + 2 H+ + NADH -> NAD + L-Pro
Location: mitochondrial matrix
Enzyme or catalyst: PYCR1 decamer, pyrroline-5-carboxylate reductase activity (EC 1.5.1.2)
Where:
  1PYR-5COOH = (S)-1-pyrroline-5-carboxylate
  L-Pro = L-proline zwitterion
  PYCR1 decamer = complex of 10 PYCR1 (pycr1a)
PMID: 23024808, 19648921, 16730026
Next: step 5

Reaction 5: H2O + L-glutamate + NAD(+) => 2-oxoglutarate + H(+) + NADH + NH4(+)
NAD(P)+ + L-Glu + H2O -> 2OG + H+ + NH4+ + NAD(P)H
Location: mitochondrial matrix
Enzyme or catalyst: GLUD hexamer, L-glutamate dehydrogenase [NAD(P)+] activity (EC 1.4.1.3)
Activators (+): ADP
Inhibited by: GTP
Where:
  NAD(P)+ = any of NAD, NADP+
  NAD(P)H = any of NADH, NADPH
  GLUD hexamer = complex of 6 GLUD
  GLUD = any of glud1b, Homologues of GLUD2
  Homologues of GLUD2 = any of glud1a, glud1b
PMID: 11903050, 429360, 12054821

Reaction 6: 2-oxoglutarate + L-ornithine => L-glutamate + L-glutamate 5-semialdehyde
2OG + L-Orn -> L-Glu + L-Glu5S
Location: mitochondrial matrix
Enzyme or catalyst: OAT hexamer, L-ornithine transaminase activity (EC 2.6.1.13)
PMID: 6819292, 1737786, 9514741
Follows, from another pathway: L-citrulline(in) + L-ornithine(out) + H(+)(in) = L-citrulline(out) + L-ornithine(in) + H(+)(out)

Reaction 7: 2-oxoglutarate + H(+) + NADH + NH4(+) => H2O + L-glutamate + NAD(+)
2OG + H+ + NH4+ + NAD(P)H -> NAD(P)+ + L-Glu + H2O
Location: mitochondrial matrix
Enzyme or catalyst: GLUD hexamer, L-glutamate dehydrogenase [NAD(P)+] activity (EC 1.4.1.3)
Activators (+): ADP
Inhibited by: GTP
PMID: 11903050, 429360, 12054821

Reaction 8: glutamate + NH4+ + ATP => glutamine + ADP + orthophosphate [GLUL]
L-Glu + ATP + NH4+ -> Pi + L-Gln + H+ + ADP
Location: cytosol
Enzyme or catalyst: GLUL decamer, glutamine synthetase activity (EC 6.3.1.2)
Where:
  GLUL decamer = complex of 10 glula
PMID: 16267323, 18005987
Follows, from another pathway: glutamate uptake by astrocytes
Next: step 9

Reaction 9: glutamine + pyruvate => 2-oxoglutaramate + alanine
PYR + L-Gln -> 2OGA + L-Ala
Location: cytosol
Enzyme or catalyst: PXLP-KYAT1 dimer, L-glutamine:pyruvate transaminase activity (EC 2.6.1.15)
Where:
  PYR = pyruvate
  2OGA = 2-oxoglutaramate
  L-Ala = L-alanine zwitterion
  PXLP-KYAT1 dimer = complex of 2 PXLP-K247-KYAT1
  PXLP-K247-KYAT1: with N6-pyridoxal phosphate-L-lysine at 247
PMID: 7883047, 8294935, 15364907, 19338303

Reaction 10: N-acetylaspartylglutamate synthase A ligates NAA, L-Glu forming NAAG
L-Glu + NAASP + ATP -> Pi + NAAG + H+ + ADP
Location: cytosol
Enzyme or catalyst: RIMKLA, RIMKLB, N-acetyl-L-aspartate-L-glutamate ligase activity
Where:
  NAASP = N-acetyl-L-aspartate(2-)
  NAAG = Ac-Asp-Glu(3-)
  RIMKLA, RIMKLB = any of RIMKLA, RIMKLB (rimkla)
PMID: 21644997, 20657015, 21454531

Reaction 11: PYCR2 decamer reduces (S)-1-pyrroline-5-carboxylate to L-Pro
NADPH + 2 H+ + 1PYR-5COOH -> NADP+ + L-Pro
Location: cytosol
Enzyme or catalyst: PYCR2 decamer, pyrroline-5-carboxylate reductase activity (EC 1.5.1.2)
Where:
  PYCR2 decamer = complex of 10 PYCR2 (pycr1a)
PMID: 23024808, 9514741, 25865492, 2722838

Reaction 12: (S)-1-pyrroline-5-carboxylate + NADPH + H+ => L-Pro + NADP+
NADPH + 2 H+ + 1PYR-5COOH -> NADP+ + L-Pro
Location: cytosol
Enzyme or catalyst: PYCR3 decamer, pyrroline-5-carboxylate reductase activity (EC 1.5.1.2)
Where:
  PYCR3 decamer = complex of 10 PYCR3
PMID: 23024808, 2722838

Members (11): E7F6N5, glsa, glud1a, glud1b, glula, got2b, kyat1, oat, pycr1a, pycr3, rimkla

These steps make up the pathway: Glutamate and glutamine metabolism
Reactome R-DRE-8964539; GO: obsolete L-amino acid metabolic process (GO:0170033)

Part of: Amino acid and derivative metabolism

PMID: 371355, 1094924, 2205732